Organism: Solanum tuberosum
Source: MapMan bin assignment (Mercator4 v7, UniTato)

Genes assigned to this bin (2):
- Soltu.DM.09G009770
- Soltu.DM.10G019130

MapMan bin: Multi-process regulation > TOR (Target Of Rapamycin) signalling > TORC complex > regulatory component *(RAPTOR)
Identifier: 27.10.1.2
Parent bin: Multi-process regulation > TOR (Target Of Rapamycin) signalling > TORC complex
